Pyrimidine catabolism in Haemophilus paraphrohaemolyticus HK411
Subsystem of AGORA2 Haemophilus paraphrohaemolyticus HK411, a genome-scale metabolic model of Haemophilus paraphrohaemolyticus HK411, version 2.01. It holds 7 reactions and 5 genes.
Reactions are grouped by the subsystem they have in other AGORA2 strains.

1. Cytosine Deaminase (CSND), EC 3.5.4.1
   cytosine + H2O + H+ => Ammonium + uracil  (cytoplasm)
   Genes: HMPREF1054_RS00340

2. Pyrimidine-Nucleoside Phosphorylase (Uracil) (PYNP2r), EC 2.4.2.2, 2.4.2.3
   phosphate + Uridine <=> alpha-D-Ribose 1-phosphate + uracil  (cytoplasm)
   Genes: HMPREF1054_RS04785

3. Cytidine Deaminase (CYTD), EC 3.5.4.5
   Cytidine + H2O + H+ => Ammonium + Uridine  (cytoplasm)
   Genes: HMPREF1054_RS04620

4. Deoxycytidine Deaminase (DCYTD), EC 3.5.4.5
   Deoxycytidine + H2O + H+ => Deoxyuridine + Ammonium  (cytoplasm)
   Genes: HMPREF1054_RS04620

5. DUTP Diphosphatase (DUTPDP), EC 3.6.1.-, 3.6.1.23, 3.6.1.9
   dUTP + H2O => dUMP + H+ + Diphosphate  (cytoplasm)
   Genes: HMPREF1054_RS09270

6. 5-Nucleotidase (dUMP) (NTD1), EC 3.1.3.5, 3.1.3.89
   dUMP + H2O => Deoxyuridine + phosphate  (cytoplasm)
   Genes: HMPREF1054_RS02855

7. 5-Methylcytosine aminohydrolase (MCSNAH1r), EC 3.5.4.1
   5-Methylcytosine + H2O + H+ => Ammonium + Thymine  (cytoplasm)
   Genes: HMPREF1054_RS00340

Genes: HMPREF1054_RS00340, HMPREF1054_RS04620, HMPREF1054_RS09270, HMPREF1054_RS02855, HMPREF1054_RS04785